Organism: Clostridium putrefaciens. Proteins placed by automatic annotation (unreviewed entries).

Other members. Genes: argR (NCTC9836_01502, A0A381J7T1)

Pathway: L-arginine biosynthesis (amino-acid biosynthesis) in Clostridium putrefaciens.
